One subsystem of EMBL GEMs Streptomyces glauciniger CGMCC 4 1858, a genome-scale metabolic model of Streptomyces glauciniger CGMCC 4 1858: 38 reactions and 39 genes.
The model file names no subsystems; reactions are grouped by the subsystem or pathway that their identifiers have in BiGG, VMH, KEGG or MetaCyc, so a group may be only a fragment of its pathway.

1. Acetylornithine deacetylase, EC 3.5.1.16
   N2-Acetyl-L-ornithine + H2O → Acetate + Ornithine  (cytosol)
   Genes: WP_089228387.1

2. Ornithine carbamoyltransferase, EC 2.1.3.3
   Carbamoyl phosphate + Ornithine ⇌ L-Citrulline + H+ + Phosphate  (cytosol)
   Genes: WP_089223019.1

3. Argininosuccinate synthase, EC 6.3.4.5
   L-Aspartate + ATP + L-Citrulline → AMP + N(omega)-(L-Arginino)succinate + H+ + Diphosphate  (cytosol)
   Genes: WP_089228889.1

4. Argininosuccinate lyase, EC 4.3.2.1
   N(omega)-(L-Arginino)succinate ⇌ L-Arginine + Fumarate  (cytosol)
   Genes: WP_089228888.1

5. Arginine decarboxylase, EC 4.1.1.19
   L-Arginine + H+ → Agmatine + CO2  (cytosol)
   Genes: WP_089228924.1

6. Agmatinase, EC 3.5.3.11
   Agmatine + H2O → Putrescine + Urea  (cytosol)
   Genes: WP_089225675.1 or WP_089225918.1

7. Putrescine Transaminase, EC 2.6.1.82
   2-Oxoglutarate + Putrescine → 4-Aminobutanal + L-Glutamate  (cytosol)
   Genes: WP_089228318.1

8. Aminobutyraldehyde dehydrogenase, EC 1.2.1.3
   4-Aminobutanal + H2O + NAD+ → 4-Aminobutanoate + 2 H+ + NADH  (cytosol)
   Genes: WP_089224328.1 or WP_089224921.1

9. 4-aminobutyrate transaminase, EC 2.6.1.19
   4-Aminobutanoate + 2-Oxoglutarate → L-Glutamate + Succinic semialdehyde  (cytosol)
   Genes: WP_089222399.1 or WP_089222647.1 or WP_089224907.1

10. N-acetylglutamate synthase, EC 2.3.1.1
   Acetyl-CoA + L-Glutamate → N-Acetyl-L-glutamate + CoA + H+  (cytosol)
   Genes: OIE69_RS18760 [WP_089227613_1] or WP_089228895.1

11. Acetylglutamate kinase, EC 2.7.2.8
   N-Acetyl-L-glutamate + ATP → N-Acetyl-L-glutamyl 5-phosphate + ADP  (cytosol)
   Genes: WP_089228894.1

12. N-acetyl-g-glutamyl-phosphate reductase, EC 1.2.1.38
   N-Acetyl-L-glutamate 5-semialdehyde + NADP+ + Phosphate ⇌ N-Acetyl-L-glutamyl 5-phosphate + H+ + NADPH  (cytosol)
   Genes: WP_089228897.1

13. Acetylornithine transaminase, EC 2.6.1.11
   N2-Acetyl-L-ornithine + 2-Oxoglutarate ⇌ N-Acetyl-L-glutamate 5-semialdehyde + L-Glutamate  (cytosol)
   Genes: WP_089228318.1 or WP_089228893.1

14. N-acetylornithine deacetylase
   N-Acetyl-L-glutamate 5-semialdehyde + H2O → Acetate + L-Glutamate 5-semialdehyde  (cytosol)
   Genes: WP_089228387.1

15. L-glutamate 5-semialdehyde dehydratase (spontaneous)
   L-Glutamate 5-semialdehyde → 1-Pyrroline-5-carboxylate + H+ + H2O  (cytosol)
   Genes: none (spontaneous)

16. 1-pyrroline-5-carboxylate dehydrogenase, EC 1.5.1.12
   1-Pyrroline-5-carboxylate + 2 H2O + NAD+ → L-Glutamate + H+ + NADH  (cytosol)
   Genes: WP_089225010.1

17. Glutamate 5-kinase, EC 2.7.2.11
   ATP + L-Glutamate → ADP + L-Glutamate 5-phosphate  (cytosol)
   Genes: WP_089226912.1

18. Glutamate-5-semialdehyde dehydrogenase, EC 1.2.1.41
   L-Glutamate 5-phosphate + H+ + NADPH → L-Glutamate 5-semialdehyde + NADP+ + Phosphate  (cytosol)
   Genes: WP_089226985.1

19. Glutamate 5 semialdehyde dehydrogenase, EC 1.2.1.41
   L-Glutamate 5-phosphate + H+ + NADH → L-Glutamate 5-semialdehyde + NAD+ + Phosphate  (cytosol)
   Genes: WP_089226985.1

20. 2-keto-4-methylthiobutyrate transamination, EC 2.6.1.5, 2.6.1.57
   L-Glutamate + 2-keto-4-methylthiobutyrate → 2-Oxoglutarate + L-Methionine  (cytosol)
   Genes: WP_089224157.1

21. Ornithine transaminase, EC 2.6.1.13
   2-Oxoglutarate + Ornithine → L-Glutamate + L-Glutamate 5-semialdehyde  (cytosol)
   Genes: rocD [WP_089224387_1] or WP_089228318.1

22. Pyrroline-5-carboxylate reductase, EC 1.5.1.2
   1-Pyrroline-5-carboxylate + 2 H+ + NADPH → NADP+ + L-Proline  (cytosol)
   Genes: WP_089227585.1

23. Proline dehydrogenase, EC 1.5.99.8
   FAD + L-Proline → 1-Pyrroline-5-carboxylate + FADH2 + H+  (cytosol)
   Genes: OIE69_RS14020 [WP_089225011_1]

24. Pyrroline-5-carboxylate reductase(nadh), EC 1.5.99.8
   1-Pyrroline-5-carboxylate + 2 H+ + NADH → NAD+ + L-Proline  (cytosol)
   Genes: WP_089227585.1

25. Succinate-semialdehyde dehydrogenase (NAD), EC 1.2.1.24
   H2O + NAD+ + Succinic semialdehyde → 2 H+ + NADH + Succinate  (cytosol)
   Genes: WP_089222874.1 or WP_089225868.1 or (WP_089224424.1 and WP_089229147.1)

26. Succinate-semialdehyde dehydrogenase (NADP), EC 1.2.1.79
   H2O + NADP+ + Succinic semialdehyde → 2 H+ + NADPH + Succinate  (cytosol)
   Genes: WP_089224424.1 or WP_089225868.1 or WP_089226208.1 or WP_089229147.1 or (WP_089224424.1 and WP_089229147.1)

27. Spermidine synthase, EC 2.5.1.16
   S-Adenosylmethioninamine + Putrescine → 5-Methylthioadenosine + H+ + Spermidine  (cytosol)
   Genes: WP_089222662.1

28. 5  methylthioadenosine phosphorylase, EC 2.4.2.28
   5-Methylthioadenosine + Phosphate → Adenine + 5-Methylthio-5-deoxy-D-ribose 1-phosphate  (cytosol)

29. 5-methylthioribose-1-phosphate isomerase, EC 5.3.1.23
   5-Methylthio-5-deoxy-D-ribose 1-phosphate ⇌ 5-Methylthio-5-deoxy-D-ribulose 1-phosphate  (cytosol)
   Genes: WP_089228818.1

30. 5-Methylthio-5-deoxy-D-ribulose 1-phosphate dehydratase, EC 4.2.1.109
   5-Methylthio-5-deoxy-D-ribulose 1-phosphate → H2O + 2,3-diketo-5-methylthio-1-phosphopentane  (cytosol)

31. 2,3-diketo-5-methylthio-1-phosphopentane degradation reaction
   3 H2O + 2 NAD+ + 2,3-diketo-5-methylthio-1-phosphopentane → Formate + 4 H+ + 2 NADH + Phosphate + 2-keto-4-methylthiobutyrate  (cytosol)

32. Glutathionylspermidine synthetase, EC 6.3.1.8, 6.3.1.9
   ATP + Reduced glutathione + Spermidine → ADP + Glutathionylspermidine + H+ + Phosphate  (cytosol)
   Genes: WP_089227697.1

33. Glutathionylspermidine amidase, EC 3.5.1.-, 3.5.1.78
   Glutathionylspermidine + H2O → Reduced glutathione + Spermidine  (cytosol)
   Genes: WP_089227697.1

34. Ornithine cyclodeaminase, EC 4.3.1.12
   Ornithine → Ammonium + L-Proline  (cytosol)
   Genes: WP_089225577.1 or WP_089227327.1 or WP_089228114.1

35. Ornithine Decarboxylase, EC 4.1.1.17
   H+ + Ornithine → CO2 + Putrescine  (cytosol)
   Genes: WP_089228924.1

36. Adenosylmethionine decarboxylase, EC 4.1.1.50
   S-Adenosyl-L-methionine + H+ → S-Adenosylmethioninamine + CO2  (cytosol)

37. Aminopeptidase (pro-gly)
   H2O + L-Prolinylglycine → Glycine + L-Proline  (cytosol)
   Genes: WP_089221828.1

38. Carbamoyl-phosphate synthase (glutamine-hydrolysing), EC 6.3.5.5
   2 ATP + L-Glutamine + H2O + Bicarbonate → 2 ADP + Carbamoyl phosphate + L-Glutamate + 2 H+ + Phosphate  (cytosol)
   Genes: WP_089227785.1 or WP_089227786.1

Subsystem: Arginine and proline metabolism